MapMan bin: External stimuli response > damage > elicitor peptide precursor (proPEP)
Species: Populus trichocarpa
Database: MapMan bin assignment (PLAZA 5.0)
Identifier: 26.8.1
Parent bin: External stimuli response > damage

Genes assigned to this bin (3):
- LOC7467448 (allergen Asp f 7 homolog)
- LOC7477127 (uncharacterized LOC7477127)
- Potri.007G081700
